D-Arginine and D-ornithine metabolism in Mycobacterium pseudokansasii
Subsystem of 2341080.3 (emmamglass/ProbioticsAndWomensHealth), a genome-scale metabolic model of Mycobacterium pseudokansasii. It holds 4 reactions and 8 genes.
The model file names no subsystems; reactions are grouped by the subsystem or pathway that their identifiers have in BiGG, VMH, KEGG or MetaCyc, so a group may be only a fragment of its pathway.
Identifiers like mkn:MKAN_08225 are KEGG genes, often of other species, which seem to stand in for this genome's matching genes.

- 2,4-Diaminopentanoate + H2O + NADP <-> 2-Amino-4-oxopentanoate + NADPH + NH3 + H+ in the cytosol. D-Threo-2,4-Diaminopentanoate:Nadp+ Oxidoreductase(Deaminating) (EC 1.4.1.12), encoded by mkn:MKAN_08225 or mid:MIP_02964 or mmae:MMARE11_36480 or mkn:MKAN_03465 or mkn:MKAN_13500 or mdu:MDUV_00200 or mkn:MKAN_09165.
- H2O + NAD + 2,4-Diaminopentanoate <-> NADH + NH3 + H+ + 2-Amino-4-oxopentanoate in the cytosol. D-threo-2,4-diaminopentanoate:NAD+ oxidoreductase (deaminating) (EC 1.4.1.12), encoded by mkn:MKAN_08225 or mid:MIP_02964 or mmae:MMARE11_36480 or mkn:MKAN_03465 or mkn:MKAN_13500 or mdu:MDUV_00200 or mkn:MKAN_09165.
- D-Arginine + H2O + O2 -> 2-Oxo-5-guanidinopentanoate + NH3 + H2O2 in the cytosol. D-Arginine:oxygen oxidoreductase (deaminating) (EC 1.4.3.3), encoded by mkn:MKAN_00885.
- D-Ornithine + H2O + O2 -> 2-Oxo-5-aminovalerate + NH3 + H2O2 in the cytosol. D-Ornithine:oxygen oxidoreductase (deaminating) (EC 1.4.3.3), encoded by mkn:MKAN_00885.